Organism: Dictyobacter vulcani. Proteins placed by automatic annotation (unreviewed entries).

Sub-pathway: UDP from UMP (UMPK route)
Step 1 of 1: UMP kinase (EC 2.7.4.22). Genes: pyrH (KDW_09380, A0A5J4KNK3)
  UMP + ATP = UDP + ADP [RHEA:24400]

Sub-pathway: CTP from UDP
Step 2 of 2: CTP synthase (glutamine hydrolyzing) (EC 6.3.4.2). Genes: pyrG (KDW_12970, A0A5J4KHL2)
  UTP + L-glutamine + ATP + H2O = CTP + L-glutamate + ADP + phosphate + 2 H(+) [RHEA:26426]
  L-glutamine + H2O = L-glutamate + NH4(+) [RHEA:15889]
  UTP + NH4(+) + ATP = CTP + ADP + phosphate + 2 H(+) [RHEA:16597]

Pathway: CTP biosynthesis via de novo pathway (pyrimidine metabolism) in Dictyobacter vulcani.
